Nitrogen metabolism - Thermovibrio ammonificans
KEGG pathway tam00910
Organism: Thermovibrio ammonificans (Prokaryotes > Bacteria > Aquificota > Thermovibrio)
The steps and any description are KEGG's general ones. This genome's genes are matched to them by orthology.
Class: Metabolism > Energy metabolism

## Reactions
  Hydroxylamine => Nitrite. Hydroxylamine + H2O + 4 Ferricytochrome c <=> Nitrite + 4 Ferrocytochrome c + 5 H+ (R10164, EC 1.7.2.6). Catalysed by hydroxylamine dehydrogenase: Theam_0418.
  Nitrate <=> Nitrite. Nitrite + Acceptor + H2O <=> Nitrate + Reduced acceptor (R00798, EC 1.7.99.-). Catalysed by nitrate reductase (cytochrome): Theam_0423.
  Nitrate => Nitrite. 2 Ferrocytochrome + Nitrate <=> 2 Ferricytochrome + Nitrite + H2O (R03071, EC 1.9.6.1). Catalysed by nitrate reductase (cytochrome): Theam_0423.
  Ammonia => L-Glutamine. ATP + L-Glutamate + Ammonia <=> ADP + Orthophosphate + L-Glutamine (R00253, EC 6.3.1.2). Catalysed by glutamine synthetase: Theam_0629.
  L-Glutamate <=> Ammonia. L-Glutamate + NADP+ + H2O <=> 2-Oxoglutarate + Ammonia + NADPH + H+ (R00248, EC 1.4.1.13). Catalysed by glutamate synthase (NADPH) small chain: Theam_1343.
  L-Glutamine => L-Glutamate. 2 L-Glutamate + NADP+ <=> L-Glutamine + 2-Oxoglutarate + NADPH + H+ (R00114, EC 1.4.1.13). Catalysed by glutamate synthase (NADPH) small chain: Theam_1343.
  CO2 => HCO3-. HCO3- + H+ <=> CO2 + H2O (R10092, EC 4.2.1.1). Catalysed by carbonic anhydrase: Theam_0071, Theam_0397; carbonic anhydrase: Theam_1576.
  2-Nitropropane => Nitrite. Ethylnitronate + Oxygen + Reduced FMN <=> Acetaldehyde + Nitrite + FMN + H2O (R00025, EC 1.13.12.16). Catalysed by nitronate monooxygenase: Theam_1482.
